Soat2
Organism: Mus musculus (translated from human by orthology)
Identifier: O88908
Protein name: Sterol O-acyltransferase 2

Regulation collected from pathway and interaction resources:
- Hnf1b (Hepatocyte nuclear factor 1-beta) acts on Soat2 [SPIKE; PMID 15961790]
- Hnf4a (Hepatocyte nuclear factor 4-alpha) induces transcription of Soat2 [ENCODE-proximal, ExTRI, IntAct, PAZAR, DoRothEA confidence A; PMID 22155889]